One subsystem of EMBL GEMs Pusillimonas noertemannii BS8, a genome-scale metabolic model of Pusillimonas noertemannii BS8: 12 reactions and 5 genes.
The model file names no subsystems; reactions are grouped by the subsystem or pathway that their identifiers have in BiGG, VMH, KEGG or MetaCyc, so a group may be only a fragment of its pathway.

1. 2 aminoadipate transaminase, EC 2.6.1.39
   L-Glutamate + 2 Oxoadipate <-> 2-Oxoglutarate + L 2 Aminoadipate  (cytosol)

2. D Lysine2 oxoglutarate aminotransferase
   2-Oxoglutarate + D-Lysine <-> D-Glutamate + 6-Amino-2-oxohexanoate  (cytosol)
   Genes: WP_040548383.1

3. PPD2CSPp spontaneous cyclization reaction
   6-Amino-2-oxohexanoate <-> H2O + Delta1-Piperideine-2-carboxylate  (cytosol)

4. L PipecolateNADP 2 oxidoreductase, EC 1.5.1.21
   H+ + Nicotinamide adenine dinucleotide phosphate - reduced + Delta1-Piperideine-2-carboxylate -> Nicotinamide adenine dinucleotide phosphate + L-Pipecolate  (cytosol)

5. L Pipecolateoxygen 1 6 oxidoreductase, EC 1.5.3.7
   O2 + L-Pipecolate -> H+ + Hydrogen peroxide + 2,3,4,5-Tetrahydropyridine-2-carboxylate  (cytosol)
   Genes: WP_017524139.1

6. AAPSAS, EC 1.2.1.31, 1.4.1.18
   H+ + H2O + 2,3,4,5-Tetrahydropyridine-2-carboxylate <-> L 2 Aminoadipate 6 semialdehyde  (cytosol)

7. L-aminoadipate-semialdehyde dehydrogenase (NADH), EC 1.2.1.31
   H2O + Nicotinamide adenine dinucleotide + L 2 Aminoadipate 6 semialdehyde -> 2 H+ + Nicotinamide adenine dinucleotide - reduced + L 2 Aminoadipate  (cytosol)

8. D Lysinepyruvate aminotransferase
   Pyruvate + D-Lysine <-> D-Alanine + 6-Amino-2-oxohexanoate  (cytosol)
   Genes: WP_040548383.1

9. Lysine racemase, EC 5.1.1.9
   L-Lysine <-> D-Lysine  (cytosol)

10. 2 Oxoadipatelipoamde 2 oxidoreductase decarboxylating and acceptor succinylating, EC 1.2.4.2
   H+ + 2 Oxoadipate + Lipoamide -> CO2 + S-Glutaryldihydrolipoamide  (cytosol)
   Genes: WP_017524229.1

11. Glutaryl CoAdihydrolipoamide S succinyltransferase, EC 2.3.1.61
   Coenzyme A + S-Glutaryldihydrolipoamide -> Dihydrolipoamide + Glutaryl-CoA  (cytosol)
   Genes: WP_017524228.1

12. Glutaryl-CoA dehydrogenase (citosol), EC 1.3.99.7
   Flavin adenine dinucleotide oxidized + H+ + Glutaryl-CoA -> Crotonoyl-CoA + CO2 + Flavin adenine dinucleotide reduced  (cytosol)
   Genes: WP_017525196.1

Genes: WP_040548383.1, WP_017524228.1, WP_017525196.1, WP_017524139.1, WP_017524229.1

Subsystem: Lysine metabolism